# Other glycan degradation - Fluviispira sanaruensis
KEGG pathway sbf00511
Organism: Fluviispira sanaruensis (Prokaryotes > Bacteria > Bdellovibrionota > Fluviispira)
Derived from the reference map by orthology, which does not show that the pathway is active here.
Class: Metabolism > Glycan biosynthesis and metabolism

[Genes]
* JCM31447_28610: hypothetical protein [K12373; EC 3.2.1.52]
